A KEGG organism pathway
Organism: Budorcas taxicolor (takin) (Eukaryotes > Animals > Mammals > Artiodactyla)
Genes are placed on KEGG's reference pathway by orthology. The organism may not use every step.

Interactions and regulation (reference wiring, genes placed by orthology):
TGFB1/TGFB2/TGFB3 activates TGFBR1/TGFBR2.
TGFBR1/TGFBR2 activates SMAD2/SMAD3.
SMAD2/SMAD3 induces expression of CDKN2B.
CDKN2B inhibits the complex of CDK4/CDK6 + CCND1/CCND2/CCND3.
The complex of CDK4/CDK6 + CCND1/CCND2/CCND3 inhibits RB1/RBL1/RBL2 by phosphorylation.
RB1/RBL1/RBL2 inhibits E2F1 group (E2F1, E2F2, E2F3, E2F5, E2F4).
E2F1 group induces expression of MYBL2 and FOXM1.
MYBL2 binds LIN9 group (LIN9, LIN37, LIN52, LIN54, RBBP4, 128049572 [RBBP4]).
FOXM1 binds LIN9 group.
CDK4/CDK6 binds CCND1/CCND2/CCND3.
PIK3CB group (PIK3CB, PIK3CD, PIK3CA, PIK3R3, PIK3R2, PIK3R1) indirectly inhibits FOXO1/FOXO3.
FOXO1/FOXO3 binds SMAD2/SMAD3.
128050979 [MHC1] group (128050979 [MHC1], 128055236 [MHC1], 128055280 [MHC1], 128055281 [MHC1], 128055305 [MHC1]) indirectly induces expression of CDKN1A.
CDKN1A inhibits the complex of CDK2 + CCNE2/CCNE1.
The complex of CDK2 + CCNE2/CCNE1 inhibits RB1/RBL1/RBL2 by phosphorylation.
SIRT1 inhibits FOXO3.
FOXO3 induces expression of CDKN1A.
CDKN1A inhibits the complex of CDK2 + CCNA2/CCNA1, the complex of CDK2 + CCNE2/CCNE1 and the complex of CDK4/CDK6 + CCND1/CCND2/CCND3.
The complex of CDK4/CDK6 + CCND1/CCND2/CCND3 inhibits RB1/RBL1/RBL2 by phosphorylation.
The complex of CDK2 + CCNE2/CCNE1 inhibits RB1/RBL1/RBL2 by phosphorylation.
The complex of CDK2 + CCNA2/CCNA1 activates MYBL2 by phosphorylation.
PTEN inhibits Phosphatidylinositol-3,4,5-trisphosphate.
Phosphatidylinositol-3,4,5-trisphosphate activates AKT3/AKT2/AKT1.
AKT3/AKT2/AKT1 inhibits FOXO3 and TSC1/TSC2 by phosphorylation.
TSC1/TSC2 inhibits RHEB.
RHEB activates MTOR.
MTOR indirectly activates TP53/128049822 [TP53].
TP53/128049822 [TP53] induces expression of CDKN1A.
The complex of SMAD2/SMAD3 + FOXO1/FOXO3 induces expression of CDKN1A.
CDK2 binds CCNE2/CCNE1.
KRAS group (KRAS, NRAS, RRAS, RRAS2, MRAS, HRAS) activates PIK3CB group, RASSF5, RAF1 and 128052529 [CDKN2A].
KRAS group activates Hydroxyl radical/Hydrogen peroxide.
PIK3CB group activates Phosphatidylinositol-3,4,5-trisphosphate.
RASSF5 activates HIPK1 group (HIPK1, HIPK2, HIPK3, HIPK4) and PPP1CB/PPP1CC/PPP1CA.
HIPK1 group activates TP53/128049822 [TP53] by phosphorylation.
PPP1CB/PPP1CC/PPP1CA activates RB1/RBL1/RBL2 by dephosphorylation.
RAF1 activates MAP2K1/MAP2K2 by phosphorylation.
MAP2K1/MAP2K2 activates MAPK3/MAPK1 by phosphorylation.
MAPK3/MAPK1 activates ETS1 and MAPK11 group (MAPK11, MAPK12, MAPK14, MAPK13) by phosphorylation.
ETS1 induces expression of 128052529 [CDKN2A].
128052529 [CDKN2A] inhibits the complex of CDK4/CDK6 + CCND1/CCND2/CCND3.
MAPK11 group activates TP53/128049822 [TP53] and 128052529 [CDKN2A] by phosphorylation.
TP53/128049822 [TP53] activates GADD45A/GADD45B/GADD45G.
GADD45A/GADD45B/GADD45G inhibits the complex of CDK1 + CCNB1 group (CCNB1, CCNB2, CCNB3, 128066902 [CCNB1]).
128052529 [CDKN2A] inhibits MDM2.
MDM2 inhibits TP53/128049822 [TP53].
Hydroxyl radical/Hydrogen peroxide activates MAP2K3/MAP2K6.
MAP2K3/MAP2K6 activates MAPK11 group by phosphorylation.
MYC activates 128052529 [CDKN2A].
The complex of RASSF5 + FBXW11/BTRC inhibits MDM2.
The complex of MRE11 + RAD50 + NBN binds RAD50.
The complex of MRE11 + RAD50 + NBN activates ATM by phosphorylation.
ATM inhibits SQSTM1.
ATM activates CHEK2/128071171 [CHEK2] by phosphorylation.
CHEK2/128071171 [CHEK2] activates TP53/128049822 [TP53] by phosphorylation.
SQSTM1 inhibits GATA4.
GATA4 induces expression of TRAF3IP2 and IL1A.
IL1A indirectly activates NFKB1/RELA.
TRAF3IP2 indirectly activates NFKB1/RELA.
The complex of RAD9A/RAD9B + RAD1 + HUS1 binds RAD1.
The complex of RAD9A/RAD9B + RAD1 + HUS1 activates ATR by phosphorylation.
ATR activates CHEK1 by phosphorylation.
ATR inhibits SQSTM1.
CHEK1 activates TP53/128049822 [TP53] by phosphorylation.
CHEK1 inhibits CDC25A by phosphorylation.
CDC25A activates the complex of CDK1 + CCNB1 group, the complex of CDK2 + CCNE2/CCNE1 and the complex of CDK4/CDK6 + CCND1/CCND2/CCND3.
The complex of CDK2 + CCNE2/CCNE1 inhibits RB1/RBL1/RBL2 by phosphorylation.
The complex of CDK4/CDK6 + CCND1/CCND2/CCND3 inhibits RB1/RBL1/RBL2 by phosphorylation.
SIRT1 inhibits TP53/128049822 [TP53].
CDK2 binds CCNA2/CCNA1.
CDK1 binds CCNB1 group.
Sirolimus inhibits MTOR.
MTOR inhibits EIF4EBP1/128059988 [EIF4EBP1] by phosphorylation.
MAPKAPK2 inhibits ZFP36L1/ZFP36L2 by phosphorylation.
Calcium cation activates CALML4 group (CALML4, CALM1, CALM2, CALML6, CALM3, 128058230 [CALM]) and CAPN1/CAPN2.
CAPN1/CAPN2 activates IL1A.
CALML4 group activates PPP3CB group (PPP3CB, PPP3CA, PPP3CC, PPP3R2, PPP3R1).
PPP3CB group activates NFATC1 group (NFATC1, NFATC2, NFATC3, NFATC4) by dephosphorylation.
SLC25A31 group (SLC25A31, SLC25A4, SLC25A5, SLC25A6) binds the complex of SLC25A31 group + VDAC1 group (VDAC1, VDAC2, VDAC3, 128058634 [VDAC1], 128059118 [VDAC2]) + PPID.

Genes:
RBBP4 (128043310): histone-binding protein RBBP4 [K10752]
RAF1 (128043403): RAF proto-oncogene serine/threonine-protein kinase isoform X1 [K04366; EC 2.7.11.1]
E2F2 (128043619): transcription factor E2F2 [K09389]
TSC2 (128043920): tuberin isoform X1 [K07207]
MAPK3 (128043958): mitogen-activated protein kinase 3 [K04371; EC 2.7.11.24]
PIK3R3 (128044474): phosphatidylinositol 3-kinase regulatory subunit gamma [K02649]
NRAS (128044537): GTPase NRas [K07828]
GADD45A (128044871): growth arrest and DNA damage-inducible protein GADD45 alpha [K04402]
MRAS (128044902): ras-related protein M-Ras [K07831]
HIPK1 (128045718): homeodomain-interacting protein kinase 1 isoform X1 [K08826; EC 2.7.11.1]
PIK3CB (128045803): phosphatidylinositol 4,5-bisphosphate 3-kinase catalytic subunit beta isoform [K00922; EC 2.7.1.153]
HIPK2 (128046226): homeodomain-interacting protein kinase 2 isoform X1 [K08826; EC 2.7.11.1]
ITPR1 (128046429): inositol 1,4,5-trisphosphate receptor type 1 [K04958]
RHEB (128046520): GTP-binding protein Rheb [K07208]
IGFBP3 (128046632): insulin-like growth factor-binding protein 3 [K10138]
CDK6 (128046639): cyclin-dependent kinase 6 [K02091; EC 2.7.11.22]
HUS1 (128046685): checkpoint protein HUS1 [K10903]
IL6 (128046952): interleukin-6 [K05405]
VDAC2 (128047278): voltage-dependent anion-selective channel protein 2 [K15040]
PPP3CB (128047312): serine/threonine-protein phosphatase 2B catalytic subunit beta isoform [K04348; EC 3.1.3.16]
MDM2 (128047314): E3 ubiquitin-protein ligase Mdm2 [K06643; EC 2.3.2.27]
CDK4 (128047322): cyclin-dependent kinase 4 [K02089; EC 2.7.11.22]
MCU (128047393): calcium uniporter protein, mitochondrial isoform X1 [K20858]
MAPK11 (128047426): mitogen-activated protein kinase 11 [K04441; EC 2.7.11.24]
CDK2 (128047622): cyclin-dependent kinase 2 isoform X1 [K02206; EC 2.7.11.22]
FOXM1 (128047758): forkhead box protein M1 [K09406]
KRAS (128047937): GTPase KRas [K07827]
CDK1 (128048047): cyclin-dependent kinase 1 [K02087; EC 2.7.11.22, 2.7.11.23]
TGFBR2 (128048354): TGF-beta receptor type-2 [K04388; EC 2.7.11.30]
SIRT1 (128048381): NAD-dependent protein deacetylase sirtuin-1 [K11411; EC 2.3.1.286]
MAPK12 (128048391): mitogen-activated protein kinase 12 [K04441; EC 2.7.11.24]
CCND2 (128048410): G1/S-specific cyclin-D2 [K10151]
ITPR2 (128048527): inositol 1,4,5-trisphosphate receptor type 2 [K04959]
NFKB1 (128049417): nuclear factor NF-kappa-B p105 subunit isoform X1 [K02580]
PPP3CA (128049447): protein phosphatase 3 catalytic subunit alpha isoform X1 [K04348; EC 3.1.3.16]
128049572: histone-binding protein RBBP4-like [K10752]
128049822: LOW QUALITY PROTEIN: cellular tumor antigen p53-like [K04451]
LIN54 (128049849): protein lin-54 homolog [K21776]
CCNA2 (128049924): cyclin-A2 [K06627]
CXCL8 (128049958): interleukin-8 [K10030]
PIK3R2 (128050540): phosphatidylinositol 3-kinase regulatory subunit beta [K02649]
VDAC1 (128050636): voltage-dependent anion-selective channel protein 1 isoform X1 [K05862]
MAP2K2 (128050664): dual specificity mitogen-activated protein kinase kinase 2 [K04369; EC 2.7.12.2]
GADD45B (128050874): growth arrest and DNA damage-inducible protein GADD45 beta [K04402]
128050979: MHC class I antigen [K06751]
RAD50 (128051214): DNA repair protein RAD50 [K10866; EC 3.6.-.-]
SQSTM1 (128051656): sequestosome-1 isoform X1 [K14381]
TGFBR1 (128051987): TGF-beta receptor type-1 [K04674; EC 2.7.11.30]
CACNA1D (128052044): voltage-dependent L-type calcium channel subunit alpha-1D [K04851]
PPP3CC (128052144): serine/threonine-protein phosphatase 2B catalytic subunit gamma isoform isoform X1 [K04348; EC 3.1.3.16]
GADD45G (128052323): growth arrest and DNA damage-inducible protein GADD45 gamma [K04402]
CDKN2B (128052514): cyclin-dependent kinase 4 inhibitor B [K04685]
128052529: cyclin-dependent kinase inhibitor 2A [K06621]
PPP3R2 (128052606): calcineurin subunit B type 2 [K06268]
GATA4 (128052750): transcription factor GATA-4 [K09183]
ATR (128053092): serine/threonine-protein kinase ATR [K06640; EC 2.7.11.1]
TRAF3IP2 (128053227): E3 ubiquitin ligase TRAF3IP2 isoform X1 [K21124]
FOXO3 (128053483): forkhead box protein O3 [K09408]
CALML4 (128053757): calmodulin-like protein 4 isoform X1 [K02183]
TGFB3 (128053888): transforming growth factor beta-3 proprotein [K13377]
ZFP36L1 (128053954): mRNA decay activator protein ZFP36L1 [K18753]
LIN52 (128053970): protein lin-52 homolog isoform X1 [K21775]
MAP2K1 (128054045): dual specificity mitogen-activated protein kinase kinase 1 [K04368; EC 2.7.12.2]
NFATC4 (128054080): nuclear factor of activated T-cells, cytoplasmic 4 [K17334]
CALM1 (128054267): calmodulin-1 [K02183]
CCNB2 (128054390): G2/mitotic-specific cyclin-B2 [K21770]
SMAD3 (128054493): mothers against decapentaplegic homolog 3 [K23605]
TRPM7 (128054812): transient receptor potential cation channel subfamily M member 7 [K04982; EC 2.7.11.1]
CDC25A (128054910): M-phase inducer phosphatase 1 [K06645; EC 3.1.3.48]
PPP1CB (128055125): serine/threonine-protein phosphatase PP1-beta catalytic subunit [K06269; EC 3.1.3.16]
128055236: MHC class I antigen [K06751]
128055280: MHC class I antigen [K06751]
128055281: MHC class I antigen [K06751]
MAPK14 (128055294): mitogen-activated protein kinase 14 [K04441; EC 2.7.11.24]
128055305: MHC class I antigen [K06751]
PPP3R1 (128055318): calcineurin subunit B type 1 [K06268]
CCND3 (128055411): G1/S-specific cyclin-D3 [K10152]
MAPK13 (128055801): mitogen-activated protein kinase 13 [K04441; EC 2.7.11.24]
ZFP36L2 (128055953): mRNA decay activator protein ZFP36L2 [K18753]
ITPR3 (128056281): inositol 1,4,5-trisphosphate receptor type 3 [K04960]
E2F3 (128056580): transcription factor E2F3 [K06620]
TSC1 (128056632): hamartin isoform X1 [K07206]
IL1A (128056679): interleukin-1 alpha [K04383]
CALM2 (128056684): calmodulin-2 [K02183]
CDKN1A (128056953): cyclin-dependent kinase inhibitor 1 [K06625]
FOXO1 (128057478): forkhead box protein O1 [K07201]
RB1 (128057539): retinoblastoma-associated protein isoform X1 [K06618]
CCNA1 (128057751): cyclin-A1 [K06627]
RBL1 (128058150): retinoblastoma-like protein 1 [K04681]
128058230: calmodulin-like [K02183]
NFATC2 (128058335): nuclear factor of activated T-cells, cytoplasmic 2 isoform X1 [K17332]
E2F1 (128058399): transcription factor E2F1 [K17454]
MYBL2 (128058546): myb-related protein B [K21769]
128058634: voltage-dependent anion channel protein 1 [K05862]
128059118: voltage-dependent anion channel protein 2 [K15040]
MYC (128059120): myc proto-oncogene protein [K04377]
E2F5 (128059232): transcription factor E2F5 [K04682]
CCNE2 (128059332): G1/S-specific cyclin-E2 [K06626]
NBN (128059402): nibrin [K10867]
128059988: eukaryotic translation initiation factor 4E-binding protein 1-like [K07205]
RRAS2 (128060054): ras-related protein R-Ras2 [K07830]
HIPK3 (128060085): homeodomain-interacting protein kinase 3 isoform X1 [K08826; EC 2.7.11.1]
MRE11 (128060244): double-strand break repair protein MRE11 [K10865]
ATM (128060504): serine-protein kinase ATM [K04728; EC 2.7.11.1]
CAPN2 (128061180): calpain-2 catalytic subunit [K03853; EC 3.4.22.53]
CALML6 (128061269): LOW QUALITY PROTEIN: calmodulin-like protein 6 [K02183]
AKT3 (128061491): RAC-gamma serine/threonine-protein kinase [K04456; EC 2.7.11.1]
TGFB2 (128061503): transforming growth factor beta-2 proprotein [K13376]
LIN9 (128061511): protein lin-9 homolog [K21773]
MTOR (128061687): serine/threonine-protein kinase mTOR [K07203; EC 2.7.11.1]
RASSF5 (128061699): ras association domain-containing protein 5 [K08015]
PIK3CD (128061813): phosphatidylinositol 4,5-bisphosphate 3-kinase catalytic subunit delta isoform isoform X1 [K00922; EC 2.7.1.153]
MAPKAPK2 (128061864): MAP kinase-activated protein kinase 2 isoform X1 [K04443; EC 2.7.11.1]
PPID (128062069): peptidyl-prolyl cis-trans isomerase D [K05864; EC 5.2.1.8]
MAPK1 (128062160): mitogen-activated protein kinase 1 [K04371; EC 2.7.11.24]
PPP1CC (128062181): serine/threonine-protein phosphatase PP1-gamma catalytic subunit [K06269; EC 3.1.3.16]
TRPV4 (128062293): transient receptor potential cation channel subfamily V member 4 [K04973]
CHEK2 (128062388): serine/threonine-protein kinase Chk2 [K06641; EC 2.7.11.1]
SLC25A31 (128062431): ADP/ATP translocase 4 [K05863]
RAD9B (128062569): cell cycle checkpoint control protein RAD9B [K10995]
HIPK4 (128062909): homeodomain-interacting protein kinase 4 [K08826; EC 2.7.11.1]
RBL2 (128062924): retinoblastoma-like protein 2 [K16332]
LIN37 (128062946): protein lin-37 homolog isoform X1 [K21774]
RRAS (128063078): ras-related protein R-Ras [K07829]
E2F4 (128063191): transcription factor E2F4 isoform X1 [K04682]
TGFB1 (128063320): transforming growth factor beta-1 proprotein [K13375]
CCNE1 (128063478): G1/S-specific cyclin-E1 [K06626]
CALM3 (128063810): calmodulin-3 [K02183]
AKT2 (128063870): RAC-beta serine/threonine-protein kinase [K04456; EC 2.7.11.1]
NFATC3 (128064208): nuclear factor of activated T-cells, cytoplasmic 3 isoform X1 [K17333]
MAP2K3 (128064641): dual specificity mitogen-activated protein kinase kinase 3 isoform X1 [K04432; EC 2.7.12.2]
TP53 (128064672): cellular tumor antigen p53 [K04451]
MAP2K6 (128065178): dual specificity mitogen-activated protein kinase kinase 6 isoform X1 [K04433; EC 2.7.12.2]
FBXW11 (128065993): F-box/WD repeat-containing protein 11 isoform X1 [K03362]
CCNB1 (128066149): G2/mitotic-specific cyclin-B1 [K05868]
RAD1 (128066193): cell cycle checkpoint protein RAD1 [K02830; EC 3.1.11.2]
PIK3R1 (128066235): phosphatidylinositol 3-kinase regulatory subunit alpha [K02649]
128066902: G2\/mitotic-specific cyclin-B1-like [K05868]
AKT1 (128067048): RAC-alpha serine/threonine-protein kinase [K04456; EC 2.7.11.1]
NFATC1 (128067290): nuclear factor of activated T-cells, cytoplasmic 1 isoform X1 [K04446]
SMAD2 (128067292): mothers against decapentaplegic homolog 2 [K04500]
BTRC (128067734): F-box/WD repeat-containing protein 1A isoform X1 [K03362]
PTEN (128068055): phosphatidylinositol 3,4,5-trisphosphate 3-phosphatase and dual-specificity protein phosphatase PTEN [K01110; EC 3.1.3.16, 3.1.3.48, 3.1.3.67]
VDAC3 (128068182): voltage-dependent anion-selective channel protein 3 [K15041]
EIF4EBP1 (128068203): eukaryotic translation initiation factor 4E-binding protein 1 isoform X1 [K07205]
SLC25A4 (128068228): ADP/ATP translocase 1 [K05863]
RAD9A (128068502): cell cycle checkpoint control protein RAD9A isoform X1 [K10994; EC 3.1.11.2]
PPP1CA (128068503): serine/threonine-protein phosphatase PP1-alpha catalytic subunit [K06269; EC 3.1.3.16]
ETS1 (128068539): protein C-ets-1 isoform X1 [K02678]
RELA (128068546): transcription factor p65 [K04735]
HRAS (128068689): GTPase HRas isoform X1 [K02833]
PIK3CA (128068699): phosphatidylinositol 4,5-bisphosphate 3-kinase catalytic subunit alpha isoform [K00922; EC 2.7.1.153]
CHEK1 (128068939): LOW QUALITY PROTEIN: serine/threonine-protein kinase Chk1 [K02216; EC 2.7.11.1]
CCND1 (128069030): G1/S-specific cyclin-D1 [K04503]
CAPN1 (128069183): calpain-1 catalytic subunit [K01367; EC 3.4.22.52]
SERPINE1 (128069199): plasminogen activator inhibitor 1 [K03982]
SLC25A5 (128069760): ADP/ATP translocase 2 [K05863]
CCNB3 (128070382): G2/mitotic-specific cyclin-B3 [K21771]
SLC25A6 (128070620): ADP/ATP translocase 3 [K05863]
128071171: serine\/threonine-protein kinase Chk2 [K06641; EC 2.7.11.1]

Compounds on the reference map, across all species:
Hydrogen peroxide; Calcium cation; Phosphatidylinositol-3,4,5-trisphosphate; Sirolimus; Hydroxyl radical

Name of this pathway: Cellular senescence - Budorcas taxicolor (takin)
KEGG pathway btax04218
Class: Cellular Processes > Cell growth and death

Cellular senescence is a state of irreversible cellular arrest and can be triggered by a number of factors, such as telomere shortening, oncogene activation, irradiation, DNA damage and oxidative stress. It is characterized by enlarged flattened morphology, senescence-associated beta-galactosidase (SA-b-gal) activity, secretion of inflammatory cytokines, growth factors and matrix metalloproteinases, as part of the senescence-associated secretory phenotype (SASP). Cellular senescence is functionally associated with many biological processes including aging, tumor suppression, placental biology, embryonic development, and wound healing.

Related pathways:
Calcium signaling pathway; FoxO signaling pathway; Cell cycle; p53 signaling pathway; mTOR signaling pathway
